Staphylococcus aureus I36

Carbohydrate-active enzymes of this genome, by CAZy family (locus or protein name [GenBank protein]).
Taxonomy ID: 1280
Lineage: cellular organisms; Bacteria; Bacillati; Bacillota; Bacilli; Caryophanales; Staphylococcaceae; Staphylococcus
Glycoside Hydrolases (GH) in 16 proteins; GlycosylTransferases (GT) in 22 proteins; Polysaccharide Lyases (PL) in 1 proteins; Carbohydrate Esterases (CE) in 2 proteins; Carbohydrate-Binding Modules (CBM) in 6 proteins

GH1 (2): JMD63_01080 [QSU47084.1]; JMD63_11190 (LacG) [QSU46356.1]
GH13 (2): JMD63_07380 [QSU45656.1]; JMD63_02065 (TreC) [QSU47266.1]
GH23 (1): JMD63_11025 [QSU46324.1]
GH32 (1): JMD63_10340 [QSU46192.1]
GH73 (4): JMD63_13605 [QSU46822.1]; JMD63_11785 [QSU46473.1]; JMD63_08725 [QSU45915.1]; JMD63_04655 [QSU47760.1]
GH170 (1): JMD63_00720 [QSU47014.1]
GHnc (5): JMD63_09815 [QSU46095.1]; JMD63_10635 (SceD) [QSU46248.1]; JMD63_07010 [QSU45584.1]; JMD63_13185 (IsaA) [QSU46740.1]; JMD63_00265 [QSU46932.1]
GT2 (5): JMD63_03010 [QSU47440.1]; JMD63_03335 (CsbB) [QSU47503.1]; JMD63_01040 (TarS) [QSU47076.1]; JMD63_13155 (CrtQ) [QSU46735.1]; JMD63_13715 (PgaC) [QSU46843.1]
GT4 (8): JMD63_13625 (GtfA) [QSU46826.1]; JMD63_02590 [QSU47359.1]; JMD63_06780 (BshA) [QSU45540.1]; JMD63_02585 [QSU47358.1]; JMD63_00555 [QSU46985.1]; JMD63_00410 [QSU46960.1]; JMD63_00570 (Cap8L) [QSU46988.1]; JMD63_04565 [QSU47742.1]
GT8 (1): JMD63_13620 (GtfB) [QSU46825.1]
GT26 (1): JMD63_02990 [QSU47436.1]
GT28 (2): JMD63_04450 [QSU47723.1]; JMD63_06580 [QSU48130.1]
GT51 (3): JMD63_06740 [QSU45532.1]; JMD63_09375 (SgtB) [QSU46014.1]; JMD63_08480 [QSU45868.1]
GT119 (2): JMD63_04960 (FtsW) [QSU47821.1]; JMD63_10580 [QSU46237.1]
PL8 (1): JMD63_11265 (HysA) [QSU46371.1]
CE4 (1): JMD63_13725 (IcaB) [QSU46845.1]
CE9 (1): JMD63_03320 (NagA) [QSU47500.1]
CBM50 (4): JMD63_05645 [QSU47953.1]; JMD63_03610 [QSU47558.1]; JMD63_06900 (EbpS) [QSU45563.1]; JMD63_00310 (SpA) [QSU46940.1]
CBM50+CBM50 (1): JMD63_03135 [QSU47465.1]
CBM50+CBM50+CBM50 (1): JMD63_02010 (AaA) [QSU47256.1]